# Purine metabolism - Agromyces protaetiae
KEGG pathway agf00230
Organism: Agromyces protaetiae (Prokaryotes > Bacteria > Actinomycetota > Agromyces)
Derived from the reference map by orthology, which does not show that the pathway is active here.
Only part of this genome's gene assignments is listed here.
Class: Metabolism > Nucleotide metabolism

Guanine ribonucleotide biosynthesis, IMP => GDP,GTP (module M00050, complete in this genome)
1. IMP => Xanthosine 5'-phosphate. IMP + NAD+ + H2O <=> Xanthosine 5'-phosphate + NADH + H+ (R01130, EC 1.1.1.205). Catalysed by IMP dehydrogenase: guaB (ET445_07435), ET445_07460.
2. Xanthosine 5'-phosphate => GMP. ATP + Xanthosine 5'-phosphate + Ammonia <=> AMP + Diphosphate + GMP (R01230, EC 6.3.5.2). Catalysed by GMP synthase (glutamine-hydrolysing): ET445_02115, guaA (ET445_07480). Alternatively: ATP + Xanthosine 5'-phosphate + L-Glutamine + H2O <=> AMP + Diphosphate + GMP + L-Glutamate (R01231, EC 6.3.5.2). Catalysed by GMP synthase (glutamine-hydrolysing): ET445_02115, guaA.
3. GMP <=> GDP. ATP + GMP <=> ADP + GDP (R00332, EC 2.7.4.8). Catalysed by guanylate kinase: ET445_11810.
4. GDP <=> GTP. ATP + GDP <=> ADP + GTP (R00330, EC 2.7.4.6). Catalysed by nucleoside-diphosphate kinase: ET445_12135.

Adenine ribonucleotide biosynthesis, IMP => ADP,ATP (module M00049, complete in this genome)
1. IMP => N6-(1,2-Dicarboxyethyl)-AMP. GTP + IMP + L-Aspartate <=> GDP + Orthophosphate + N6-(1,2-Dicarboxyethyl)-AMP (R01135, EC 6.3.4.4). Catalysed by adenylosuccinate synthase: ET445_05195.
2. N6-(1,2-Dicarboxyethyl)-AMP => AMP. N6-(1,2-Dicarboxyethyl)-AMP <=> Fumarate + AMP (R01083, EC 4.3.2.2). Catalysed by adenylosuccinate lyase: ET445_04265.
3. AMP <=> ADP. ATP + AMP <=> 2 ADP (R00127, EC 2.7.4.3). Catalysed by adenylate kinase: ET445_07250.
4. ADP <=> ATP. ATP + NDP <=> ADP + Nucleoside triphosphate (R00331, EC 2.7.4.6). Catalysed by nucleoside-diphosphate kinase: ET445_12135.

Deoxyribonucleotide biosynthesis, ADP/GDP/CDP/UDP => dATP/dGTP/dCTP/dUTP (module M00053, complete in this genome)
1. ADP => dADP. dADP + Thioredoxin disulfide + H2O <=> Thioredoxin + ADP (R02017, EC 1.17.4.1). Catalysed by ribonucleoside-diphosphate reductase alpha chain: nrdE (ET445_00815); ribonucleoside-diphosphate reductase beta chain: nrdF (ET445_00805).
2. dADP <=> dATP. ATP + dADP <=> ADP + dATP (R01137, EC 2.7.4.6). Catalysed by nucleoside-diphosphate kinase: ET445_12135.
3. New starting compound: GDP => dGDP. dGDP + Thioredoxin disulfide + H2O <=> GDP + Thioredoxin (R02019, EC 1.17.4.1). Catalysed by ribonucleoside-diphosphate reductase alpha chain: nrdE; ribonucleoside-diphosphate reductase beta chain: nrdF.
4. dGDP <=> dGTP. ATP + dGDP <=> ADP + dGTP (R01857, EC 2.7.4.6). Catalysed by nucleoside-diphosphate kinase: ET445_12135.
5. New starting compound: CDP => dCDP. dCDP + Thioredoxin disulfide + H2O <=> Thioredoxin + CDP (R02024, EC 1.17.4.1). Catalysed by ribonucleoside-diphosphate reductase alpha chain: nrdE; ribonucleoside-diphosphate reductase beta chain: nrdF.
6. dCDP => dCTP. ATP + dCDP <=> ADP + dCTP (R02326, EC 2.7.4.6). Catalysed by nucleoside-diphosphate kinase: ET445_12135.
7. New starting compound: UDP => dUDP. dUDP + Thioredoxin disulfide + H2O <=> Thioredoxin + UDP (R02018, EC 1.17.4.1). Catalysed by ribonucleoside-diphosphate reductase alpha chain: nrdE; ribonucleoside-diphosphate reductase beta chain: nrdF.
8. dUDP => dUTP. ATP + dUDP <=> ADP + dUTP (R02331, EC 2.7.4.6). Catalysed by nucleoside-diphosphate kinase: ET445_12135.

De novo purine biosynthesis, PRPP + glutamine => IMP (module M00048, partly present)
1. 5-Phospho-alpha-D-ribose 1-diphosphate + L-Glutamine => 5-Phosphoribosylamine. 5-Phosphoribosylamine + Diphosphate + L-Glutamate <=> L-Glutamine + 5-Phospho-alpha-D-ribose 1-diphosphate + H2O (R01072, EC 2.4.2.14). Catalysed by amidophosphoribosyltransferase: ET445_05535.
2. 5-Phosphoribosylamine => 5'-Phosphoribosylglycinamide. ATP + 5-Phosphoribosylamine + Glycine <=> ADP + Orthophosphate + 5'-Phosphoribosylglycinamide (R04144, EC 6.3.4.13). Catalysed by phosphoribosylamine---glycine ligase: purD (ET445_05490).
3. 5'-Phosphoribosylglycinamide => 5'-Phosphoribosyl-N-formylglycinamide. 10-Formyltetrahydrofolate + 5'-Phosphoribosylglycinamide <=> Tetrahydrofolate + 5'-Phosphoribosyl-N-formylglycinamide (R04325, EC 2.1.2.2). Catalysed by phosphoribosylglycinamide formyltransferase 1: ET445_07615.
4. 5'-Phosphoribosyl-N-formylglycinamide => 2-(Formamido)-N1-(5'-phosphoribosyl)acetamidine. ATP + 5'-Phosphoribosyl-N-formylglycinamide + L-Glutamine + H2O <=> ADP + Orthophosphate + 2-(Formamido)-N1-(5'-phosphoribosyl)acetamidine + L-Glutamate (R04463, EC 6.3.5.3). Catalysed by phosphoribosylformylglycinamidine synthase subunit PurS: purS (ET445_05405); phosphoribosylformylglycinamidine synthase subunit PurL: purL (ET445_05330).
5. 2-(Formamido)-N1-(5'-phosphoribosyl)acetamidine => Aminoimidazole ribotide. ATP + 2-(Formamido)-N1-(5'-phosphoribosyl)acetamidine <=> ADP + Orthophosphate + Aminoimidazole ribotide (R04208, EC 6.3.3.1). Catalysed by phosphoribosylformylglycinamidine cyclo-ligase: ET445_05560.
6. Aminoimidazole ribotide => 5-Carboxyamino-1-(5-phospho-D-ribosyl)imidazole. ATP + Aminoimidazole ribotide + HCO3- <=> ADP + Orthophosphate + 5-Carboxyamino-1-(5-phospho-D-ribosyl)imidazole (R07404, EC 6.3.4.18). Catalysed by 5-(carboxyamino)imidazole ribonucleotide synthase: ET445_15910.
7. 5-Carboxyamino-1-(5-phospho-D-ribosyl)imidazole <=> 1-(5-Phospho-D-ribosyl)-5-amino-4-imidazolecarboxylate (R07405, EC 5.4.99.18). Catalysed by 5-(carboxyamino)imidazole ribonucleotide mutase: purE (ET445_15905).
8. 1-(5-Phospho-D-ribosyl)-5-amino-4-imidazolecarboxylate <=> 1-(5'-Phosphoribosyl)-5-amino-4-(N-succinocarboxamide)-imidazole. ATP + 1-(5-Phospho-D-ribosyl)-5-amino-4-imidazolecarboxylate + L-Aspartate <=> ADP + Orthophosphate + 1-(5'-Phosphoribosyl)-5-amino-4-(N-succinocarboxamide)-imidazole (R04591, EC 6.3.2.6). Catalysed by phosphoribosylaminoimidazole-succinocarboxamide synthase: ET445_05445.
9. 1-(5'-Phosphoribosyl)-5-amino-4-(N-succinocarboxamide)-imidazole <=> 1-(5'-Phosphoribosyl)-5-amino-4-imidazolecarboxamide. 1-(5'-Phosphoribosyl)-5-amino-4-(N-succinocarboxamide)-imidazole <=> Fumarate + 1-(5'-Phosphoribosyl)-5-amino-4-imidazolecarboxamide (R04559, EC 4.3.2.2). Catalysed by adenylosuccinate lyase: ET445_04265.
10. 1-(5'-Phosphoribosyl)-5-amino-4-imidazolecarboxamide => 1-(5'-Phosphoribosyl)-5-formamido-4-imidazolecarboxamide. 10-Formyltetrahydrofolate + 1-(5'-Phosphoribosyl)-5-amino-4-imidazolecarboxamide <=> Tetrahydrofolate + 1-(5'-Phosphoribosyl)-5-formamido-4-imidazolecarboxamide (R04560, EC 2.1.2.3). Catalysed by phosphoribosylaminoimidazolecarboxamide formyltransferase / IMP cyclohydrolase: purH (ET445_07620).
11. 1-(5'-Phosphoribosyl)-5-formamido-4-imidazolecarboxamide <=> IMP. IMP + H2O <=> 1-(5'-Phosphoribosyl)-5-formamido-4-imidazolecarboxamide (R01127, EC 3.5.4.10). Catalysed by phosphoribosylaminoimidazolecarboxamide formyltransferase / IMP cyclohydrolase: purH.

Further reactions
IMP => Inosine. IMP + H2O <=> Inosine + Orthophosphate (R01126, EC 3.1.3.5). Catalysed by 5'-nucleotidase: ET445_10420; 5'-nucleotidase: ET445_05095.
AMP => Adenosine. AMP + H2O <=> Adenosine + Orthophosphate (R00183, EC 3.1.3.5). Catalysed by 5'-nucleotidase: ET445_10420; 5'-nucleotidase: ET445_05095.
Adenosine => Inosine. Adenosine + H2O <=> Inosine + Ammonia (R01560, EC 3.5.4.4). Catalysed by adenosine deaminase: ET445_16030.
GMP => Guanosine. GMP + H2O <=> Guanosine + Orthophosphate (R01227, EC 3.1.3.5). Catalysed by 5'-nucleotidase: ET445_10420; 5'-nucleotidase: ET445_05095.
1-(5'-Phosphoribosyl)-5-amino-4-imidazolecarboxamide <=> 5-Amino-4-imidazolecarboxyamide. 1-(5'-Phosphoribosyl)-5-amino-4-imidazolecarboxamide + Diphosphate <=> 5-Amino-4-imidazolecarboxyamide + 5-Phospho-alpha-D-ribose 1-diphosphate (R04378, EC 2.4.2.7). Catalysed by adenine phosphoribosyltransferase: ET445_05380.
Hypoxanthine => IMP. IMP + Diphosphate <=> Hypoxanthine + 5-Phospho-alpha-D-ribose 1-diphosphate (R01132, EC 2.4.2.8). Catalysed by hypoxanthine phosphoribosyltransferase: hpt (ET445_06680).
dAMP <=> dADP. ATP + dAMP <=> ADP + dADP (R01547, EC 2.7.4.3). Catalysed by adenylate kinase: ET445_07250.
dAMP <=> Deoxyadenosine. dAMP + H2O <=> Deoxyadenosine + Orthophosphate (R02088, EC 3.1.3.5). Catalysed by 5'-nucleotidase: ET445_10420; 5'-nucleotidase: ET445_05095.
Deoxyadenosine => Deoxyinosine. Deoxyadenosine + H2O <=> Deoxyinosine + Ammonia (R02556, EC 3.5.4.4). Catalysed by adenosine deaminase: ET445_16030.
AMP <=> Adenine. AMP + Diphosphate <=> Adenine + 5-Phospho-alpha-D-ribose 1-diphosphate (R00190, EC 2.4.2.7). Catalysed by adenine phosphoribosyltransferase: ET445_05380.
Inosine => Hypoxanthine. Inosine + H2O <=> Hypoxanthine + D-Ribose (R01770, EC 3.2.2.2). Catalysed by inosine/uridine nucleosidase: ET445_05050.
Xanthine => Xanthosine 5'-phosphate. Xanthosine 5'-phosphate + Diphosphate <=> Xanthine + 5-Phospho-alpha-D-ribose 1-diphosphate (R02142, EC 2.4.2.8). Catalysed by hypoxanthine phosphoribosyltransferase: hpt.
Xanthosine 5'-phosphate => Xanthosine. Xanthosine 5'-phosphate + H2O <=> Xanthosine + Orthophosphate (R02719, EC 3.1.3.5). Catalysed by 5'-nucleotidase: ET445_10420; 5'-nucleotidase: ET445_05095.
ADP => P1,P4-Bis(5'-adenosyl)tetraphosphate. ADP + ATP <=> Orthophosphate + P1,P4-Bis(5'-adenosyl)tetraphosphate (R00126, EC 2.7.7.53). Catalysed by ATP adenylyltransferase: ET445_11610.
3',5'-Cyclic AMP => AMP. 3',5'-Cyclic AMP + H2O <=> AMP (R00191, EC 3.1.4.53). Catalysed by 3',5'-cyclic-AMP phosphodiesterase: ET445_11055.
GMP => IMP. IMP + Ammonia + NADP+ <=> GMP + NADPH + H+ (R01134, EC 1.7.1.7). Catalysed by GMP reductase: ET445_15520.
Guanine => GMP. GMP + Diphosphate <=> Guanine + 5-Phospho-alpha-D-ribose 1-diphosphate (R01229, EC 2.4.2.8). Catalysed by hypoxanthine phosphoribosyltransferase: hpt.
dGTP => dGMP. dGTP + H2O <=> dGMP + Diphosphate (R01855, EC 3.6.1.-). Catalysed by XTP/dITP diphosphohydrolase: rdgB (ET445_10125).
dGMP <=> Deoxyguanosine. dGMP + H2O <=> Deoxyguanosine + Orthophosphate (R01968, EC 3.1.3.5). Catalysed by 5'-nucleotidase: ET445_10420; 5'-nucleotidase: ET445_05095.
dGMP <=> dGDP. ATP + dGMP <=> ADP + dGDP (R02090, EC 2.7.4.8). Catalysed by guanylate kinase: ET445_11810.
N6-Succino-2-amino-2'-deoxyadenylate => dZMP. N6-Succino-2-amino-2'-deoxyadenylate <=> dZMP + Fumarate (R12851, EC 4.3.2.2). Catalysed by adenylosuccinate lyase: ET445_04265.
dZMP => dZDP. dZMP + ATP <=> dZDP + ADP (R12852, EC 2.7.4.8). Catalysed by guanylate kinase: ET445_11810.
dZDP => dZTP. dZDP + ATP <=> dZTP + ADP (R12853, EC 2.7.4.6). Catalysed by nucleoside-diphosphate kinase: ET445_12135.
dGTP => Deoxyguanosine. dGTP + H2O <=> Deoxyguanosine + Triphosphate (R01856, EC 3.1.5.1). Catalysed by dGTPase: dgt (ET445_01375), ET445_13040.
GTP => Guanosine 3'-diphosphate 5'-triphosphate. ATP + GTP <=> AMP + Guanosine 3'-diphosphate 5'-triphosphate (R00429, EC 2.7.6.5). Catalysed by GTP diphosphokinase / guanosine-3',5'-bis(diphosphate) 3'-diphosphatase: ET445_11680.
Guanosine 3'-diphosphate 5'-triphosphate <=> Guanosine 3',5'-bis(diphosphate). Guanosine 3'-diphosphate 5'-triphosphate + H2O <=> Guanosine 3',5'-bis(diphosphate) + Orthophosphate (R03409, EC 3.6.1.11, 3.6.1.40). Catalysed by exopolyphosphatase / guanosine-5'-triphosphate,3'-diphosphate pyrophosphatase: ET445_09110.
Guanosine 3',5'-bis(diphosphate) <=> GDP. Guanosine 3',5'-bis(diphosphate) + H2O <=> GDP + Diphosphate (R00336, EC 3.1.7.2). Catalysed by GTP diphosphokinase / guanosine-3',5'-bis(diphosphate) 3'-diphosphatase: ET445_11680.
IDP <=> ITP. ATP + IDP <=> ADP + ITP (R00722, EC 2.7.4.6). Catalysed by nucleoside-diphosphate kinase: ET445_12135.
ITP => IMP. ITP + H2O <=> IMP + Diphosphate (R00720, EC 3.6.1.66). Catalysed by XTP/dITP diphosphohydrolase: rdgB.
alpha-D-Ribose 1-phosphate <=> D-Ribose 5-phosphate (R01057, EC 5.4.2.2). Catalysed by phosphoglucomutase: ET445_02460.
XTP => Xanthosine 5'-phosphate. XTP + H2O <=> Xanthosine 5'-phosphate + Diphosphate (R02720, EC 3.6.1.66). Catalysed by XTP/dITP diphosphohydrolase: rdgB.
dIDP <=> dITP. ATP + dIDP <=> ADP + dITP (R03530, EC 2.7.4.6). Catalysed by nucleoside-diphosphate kinase: ET445_12135.
dITP => 2'-Deoxyinosine 5'-phosphate. dITP + H2O <=> 2'-Deoxyinosine 5'-phosphate + Diphosphate (R03531, EC 3.6.1.66). Catalysed by XTP/dITP diphosphohydrolase: rdgB.
Sulfate => Adenylyl sulfate. ATP + Sulfate <=> Diphosphate + Adenylyl sulfate (R00529, EC 2.7.7.4). Catalysed by sulfate adenylyltransferase subunit 1: ET445_04525; sulfate adenylyltransferase subunit 2: cysD (ET445_04530).
Adenylyl sulfate => P1,P4-Bis(5'-adenosyl)tetraphosphate. Adenylyl sulfate + ATP <=> Sulfate + P1,P4-Bis(5'-adenosyl)tetraphosphate (R01618, EC 2.7.7.53). Catalysed by ATP adenylyltransferase: ET445_11610.

Modules complete in this genome
Adenine ribonucleotide biosynthesis, IMP => ADP,ATP (M00049)
Guanine ribonucleotide biosynthesis, IMP => GDP,GTP (M00050)
Deoxyribonucleotide biosynthesis, ADP/GDP/CDP/UDP => dATP/dGTP/dCTP/dUTP (M00053)
